A KEGG organism pathway
Organism: Lelliottia amnigena (Prokaryotes > Bacteria > Enterobacteria > Lelliottia)
Genes are placed on KEGG's reference pathway by orthology. The organism may not use every step.

Reaction sequence 1:
Step 1: GTP => 2,5-Diamino-6-(5-phospho-D-ribosylamino)pyrimidin-4(3H)-one. GTP + 4 H2O <=> Formate + 2,5-Diamino-6-(5-phospho-D-ribosylamino)pyrimidin-4(3H)-one + 2 Orthophosphate (R00425, EC 3.5.4.25). Catalysed by GTP cyclohydrolase II: A8A57_11765.
Step 2: 2,5-Diamino-6-(5-phospho-D-ribosylamino)pyrimidin-4(3H)-one => 5-Amino-6-(5'-phosphoribosylamino)uracil. 2,5-Diamino-6-(5-phospho-D-ribosylamino)pyrimidin-4(3H)-one + H2O <=> 5-Amino-6-(5'-phosphoribosylamino)uracil + Ammonia (R03459, EC 3.5.4.26). Catalysed by diaminohydroxyphosphoribosylaminopyrimidine deaminase / 5-amino-6-(5-phosphoribosylamino)uracil reductase: A8A57_04690.
Step 3: 5-Amino-6-(5'-phosphoribosylamino)uracil => 5-Amino-6-(5'-phospho-D-ribitylamino)uracil. 5-Amino-6-(5'-phospho-D-ribitylamino)uracil + NADP+ <=> 5-Amino-6-(5'-phosphoribosylamino)uracil + NADPH + H+ (R03458, EC 1.1.1.193). Catalysed by diaminohydroxyphosphoribosylaminopyrimidine deaminase / 5-amino-6-(5-phosphoribosylamino)uracil reductase: A8A57_04690.
Step 4: 5-Amino-6-(5'-phospho-D-ribitylamino)uracil => 5-Amino-6-(1-D-ribitylamino)uracil. 5-Amino-6-(5'-phospho-D-ribitylamino)uracil + H2O <=> 5-Amino-6-(1-D-ribitylamino)uracil + Orthophosphate (R07280, EC 3.1.3.104). Catalysed by FMN hydrolase / 5-amino-6-(5-phospho-D-ribitylamino)uracil phosphatase: A8A57_07175; FMN hydrolase / 5-amino-6-(5-phospho-D-ribitylamino)uracil phosphatase: A8A57_20710.
Step 5: New starting compound: D-Ribulose 5-phosphate => L-3,4-Dihydroxybutan-2-one 4-phosphate. D-Ribulose 5-phosphate <=> L-3,4-Dihydroxybutan-2-one 4-phosphate + Formate (R07281, EC 4.1.99.12). Catalysed by 3,4-dihydroxy 2-butanone 4-phosphate synthase: A8A57_18110.
Step 6: 5-Amino-6-(1-D-ribitylamino)uracil + L-3,4-Dihydroxybutan-2-one 4-phosphate => 6,7-Dimethyl-8-(D-ribityl)lumazine. 5-Amino-6-(1-D-ribitylamino)uracil + L-3,4-Dihydroxybutan-2-one 4-phosphate <=> 6,7-Dimethyl-8-(D-ribityl)lumazine + 2 H2O + Orthophosphate (R04457, EC 2.5.1.78). Catalysed by 6,7-dimethyl-8-ribityllumazine synthase: A8A57_04695.
Step 7: 6,7-Dimethyl-8-(D-ribityl)lumazine => Riboflavin. 2 6,7-Dimethyl-8-(D-ribityl)lumazine <=> Riboflavin + 5-Amino-6-(1-D-ribitylamino)uracil (R00066, EC 2.5.1.9). Catalysed by riboflavin synthase: A8A57_09400.
Step 8: Riboflavin => FMN. ATP + Riboflavin <=> ADP + FMN (R00549, EC 2.7.1.26). Catalysed by riboflavin kinase / FMN adenylyltransferase: A8A57_03350.
Step 9: FMN => FAD. ATP + FMN <=> Diphosphate + FAD (R00161, EC 2.7.7.2). Catalysed by riboflavin kinase / FMN adenylyltransferase: A8A57_03350.

Further reactions:
- FMN => Riboflavin. FMN + H2O <=> Riboflavin + Orthophosphate (R00548, EC 3.1.3.102, 3.1.3.2). Catalysed by acid phosphatase (class B): A8A57_01520; FMN hydrolase / 5-amino-6-(5-phospho-D-ribitylamino)uracil phosphatase: A8A57_07175; FMN hydrolase / 5-amino-6-(5-phospho-D-ribitylamino)uracil phosphatase: A8A57_20710.
- Riboflavin => Reduced riboflavin. Reduced riboflavin + NADP+ <=> Riboflavin + NADPH + H+ (R05707, EC 1.5.1.41). Catalysed by NAD(P)H-flavin reductase: A8A57_20580.
- FMN => Reduced FMN. Reduced FMN + NAD+ <=> FMN + NADH + H+ (R05705, EC 1.5.1.41). Catalysed by NAD(P)H-flavin reductase: A8A57_20580.
- Dimethylallyl phosphate + Reduced FMN => Prenylated FMNH2. Dimethylallyl phosphate + Reduced FMN <=> Prenylated FMNH2 + Orthophosphate (R11225, EC 2.5.1.129). Catalysed by flavin prenyltransferase: A8A57_11470, A8A57_14870.
- FMN => Reduced FMN. Reduced FMN + NADP+ <=> FMN + NADPH + H+ (R05706, EC 1.5.1.38). Catalysed by FMN reductase: A8A57_07820.
- Riboflavin => Reduced riboflavin. Reduced riboflavin + NAD+ <=> Riboflavin + NADH + H+ (R09750, EC 1.5.1.41). Catalysed by NAD(P)H-flavin reductase: A8A57_20580.
- Dimethylallyl diphosphate => Dimethylallyl phosphate. Dimethylallyl diphosphate + H2O <=> Dimethylallyl phosphate + Orthophosphate (R12896, EC 3.6.1.-). Catalysed by ADP-ribose diphosphatase: A8A57_18080; phosphatase NudJ: A8A57_08625.
- Prenol => Dimethylallyl phosphate. Prenol + ATP <=> Dimethylallyl phosphate + ADP (R12897, EC 2.7.1.-). Catalysed by hydroxyethylthiazole kinase: A8A57_14100.

Name of this pathway: Riboflavin metabolism - Lelliottia amnigena
KEGG pathway laz00740
Class: Metabolism > Metabolism of cofactors and vitamins

Modules complete in this genome:
- Riboflavin biosynthesis, plants and bacteria, GTP => riboflavin/FMN/FAD (M00125)
